Organism: Thermosporothrix hazakensis. Proteins placed by automatic annotation (unreviewed entries).

Other members. Genes: EI42_03385 (A0A326U6Q9), EI42_00265 (A0A326UDU0)

Pathway: UDP-alpha-D-xylose biosynthesis (nucleotide-sugar biosynthesis) in Thermosporothrix hazakensis.
